Pathway: Bacterial secretion system - Capnocytophaga sp. H4358
KEGG pathway caph03070
Organism: Capnocytophaga sp. H4358 (Prokaryotes > Bacteria > Bacteroidota > Capnocytophaga)
The steps and any description are KEGG's general ones. This genome's genes are matched to them by orthology.
Class: Environmental Information Processing > Membrane transport

[Genes]
* CGC49_04635: TolC family protein [K12340]
* CGC49_04165: transporter [K12340]
* CGC49_09685: protein translocase subunit SecDF [K12257]
* secE (CGC49_02715): preprotein translocase subunit SecE [K03073]
* secG (CGC49_06980): preprotein translocase subunit SecG [K03075]
* CGC49_03285: preprotein translocase subunit SecY [K03076]
* yajC (CGC49_08255): preprotein translocase subunit YajC [K03210]
* CGC49_01735: membrane protein insertase YidC [K03217]
* secA (CGC49_01030): preprotein translocase subunit SecA [K03070; EC 7.4.2.8]
* CGC49_08385: signal recognition particle-docking protein FtsY [K03110]
* CGC49_10510: signal recognition particle protein [K03106; EC 3.6.5.4]
* CGC49_07605: twin-arginine translocase TatA/TatE family subunit [K03116]
* CGC49_05285: twin-arginine translocase TatA/TatE family subunit [K03116]
* tatC (CGC49_00760): twin-arginine translocase subunit TatC [K03118]
